A KEGG organism pathway
Organism: Ischnura elegans (blue-tailed damselfly) (Eukaryotes > Animals > Insects > other Insecta)
The steps and any description are KEGG's general ones. This genome's genes are matched to them by orthology.

Reaction sequence 1
1) Acetyl-CoA + Oxaloacetate <=> Citrate. Citrate + CoA <=> Acetyl-CoA + H2O + Oxaloacetate (R00351, EC 2.3.3.1). Catalysed by citrate synthase: kdn (124164004).
2) Citrate <=> Isocitrate. Citrate <=> cis-Aconitate + H2O (R01325, EC 4.2.1.3). Catalysed by aconitate hydratase: LOC124170438 (124170438), LOC124163334 (124163334). Then: Isocitrate <=> cis-Aconitate + H2O (R01900, EC 4.2.1.3). Catalysed by aconitate hydratase: LOC124170438, LOC124163334. Alternatively: Citrate <=> Isocitrate (R01324, EC 4.2.1.3). Catalysed by aconitate hydratase: LOC124170438, LOC124163334.
3) Isocitrate => 2-Oxoglutarate. Isocitrate + NADP+ <=> Oxalosuccinate + NADPH + H+ (R01899, EC 1.1.1.42). Catalysed by isocitrate dehydrogenase: Idh (124159328), 124161183. Then: Oxalosuccinate <=> 2-Oxoglutarate + CO2 (R00268, EC 1.1.1.42). Catalysed by isocitrate dehydrogenase: Idh, 124161183. Alternatively: Isocitrate + NADP+ <=> 2-Oxoglutarate + CO2 + NADPH + H+ (R00267, EC 1.1.1.42). Catalysed by isocitrate dehydrogenase: Idh, 124161183. Alternatively: Isocitrate + NAD+ <=> 2-Oxoglutarate + CO2 + NADH + H+ (R00709, EC 1.1.1.41). Catalysed by isocitrate dehydrogenase (NAD+): Idh3a (124166687), LOC124171692 (124171692), 124161996, Idh3b (124153585).
4) 2-Oxoglutarate + Enzyme N6-(lipoyl)lysine => [Dihydrolipoyllysine-residue succinyltransferase] S-succinyldihydrolipoyllysine. 2-Oxoglutarate + Thiamin diphosphate <=> 3-Carboxy-1-hydroxypropyl-ThPP + CO2 (R00621, EC 1.2.4.2). Catalysed by 2-oxoglutarate dehydrogenase E1 component: Ogdh (124160815). Then: 3-Carboxy-1-hydroxypropyl-ThPP + Enzyme N6-(lipoyl)lysine <=> [Dihydrolipoyllysine-residue succinyltransferase] S-succinyldihydrolipoyllysine + Thiamin diphosphate (R03316, EC 1.2.4.2). Catalysed by 2-oxoglutarate dehydrogenase E1 component: Ogdh. Alternatively: 2-Oxoglutarate + Enzyme N6-(lipoyl)lysine <=> [Dihydrolipoyllysine-residue succinyltransferase] S-succinyldihydrolipoyllysine + CO2 (R01700, EC 1.2.4.2). Catalysed by 2-oxoglutarate dehydrogenase E1 component: Ogdh.
5) [Dihydrolipoyllysine-residue succinyltransferase] S-succinyldihydrolipoyllysine <=> Succinyl-CoA + Enzyme N6-(dihydrolipoyl)lysine. Succinyl-CoA + Enzyme N6-(dihydrolipoyl)lysine <=> CoA + [Dihydrolipoyllysine-residue succinyltransferase] S-succinyldihydrolipoyllysine (R02570, EC 2.3.1.61). Catalysed by 2-oxoglutarate dehydrogenase E2 component (dihydrolipoamide succinyltransferase): LOC124168241 (124168241).
6) Enzyme N6-(dihydrolipoyl)lysine <=> Enzyme N6-(lipoyl)lysine. Enzyme N6-(dihydrolipoyl)lysine + NAD+ <=> Enzyme N6-(lipoyl)lysine + NADH + H+ (R07618, EC 1.8.1.4). Catalysed by dihydrolipoyl dehydrogenase: LOC124166960 (124166960).
7) Succinyl-CoA <=> Succinate. GTP + Succinate + CoA <=> GDP + Orthophosphate + Succinyl-CoA (R00432, EC 6.2.1.4). Catalysed by succinyl-CoA synthetase alpha subunit: Scsalpha1 (124155451); succinyl-CoA synthetase beta subunit: ScsbetaG (124170673), ScsbetaA (124161308). Alternatively: ITP + Succinate + CoA <=> IDP + Orthophosphate + Succinyl-CoA (R00727, EC 6.2.1.4). Catalysed by succinyl-CoA synthetase alpha subunit: Scsalpha1; succinyl-CoA synthetase beta subunit: ScsbetaG, ScsbetaA.
8) Succinate <=> Fumarate. Quinone + Succinate <=> Hydroquinone + Fumarate (R02164, EC 1.3.5.1). Catalysed by succinate dehydrogenase (ubiquinone) flavoprotein subunit: SdhA (124164539); succinate dehydrogenase (ubiquinone) iron-sulfur subunit: 124155733, 124159186; succinate dehydrogenase (ubiquinone) cytochrome b560 subunit: LOC124157992 (124157992); succinate dehydrogenase (ubiquinone) membrane anchor subunit: SdhD (124167820).
9) Fumarate <=> (S)-Malate. (S)-Malate <=> Fumarate + H2O (R01082, EC 4.2.1.2). Catalysed by fumarate hydratase, class II: LOC124154716 (124154716).
10) (S)-Malate <=> Oxaloacetate. (S)-Malate + NAD+ <=> Oxaloacetate + NADH + H+ (R00342, EC 1.1.1.37). Catalysed by malate dehydrogenase: Mdh1 (124157844); malate dehydrogenase: Mdh2 (124155753).

Reaction sequence 2
1) Pyruvate + Thiamin diphosphate => 2-(alpha-Hydroxyethyl)thiamine diphosphate. Pyruvate + Thiamin diphosphate <=> 2-(alpha-Hydroxyethyl)thiamine diphosphate + CO2 (R00014, EC 1.2.4.1). Catalysed by pyruvate dehydrogenase E1 component subunit alpha: 124161512; pyruvate dehydrogenase E1 component subunit beta: Pdhb (124163615).
2) 2-(alpha-Hydroxyethyl)thiamine diphosphate + Enzyme N6-(lipoyl)lysine <=> [Dihydrolipoyllysine-residue acetyltransferase] S-acetyldihydrolipoyllysine + Thiamin diphosphate (R03270, EC 1.2.4.1). Catalysed by pyruvate dehydrogenase E1 component subunit alpha: 124161512; pyruvate dehydrogenase E1 component subunit beta: Pdhb.
3) [Dihydrolipoyllysine-residue acetyltransferase] S-acetyldihydrolipoyllysine <=> Acetyl-CoA + Enzyme N6-(dihydrolipoyl)lysine. Acetyl-CoA + Enzyme N6-(dihydrolipoyl)lysine <=> CoA + [Dihydrolipoyllysine-residue acetyltransferase] S-acetyldihydrolipoyllysine (R02569, EC 2.3.1.12). Catalysed by pyruvate dehydrogenase E2 component (dihydrolipoyllysine-residue acetyltransferase): muc (124164269).
  Alternative to steps 1-3: Pyruvate => Acetyl-CoA. Pyruvate + CoA + NAD+ <=> Acetyl-CoA + CO2 + NADH + H+ (R00209, EC 1.2.1.104). Catalysed by pyruvate dehydrogenase E1 component subunit alpha: 124161512; pyruvate dehydrogenase E1 component subunit beta: Pdhb; dihydrolipoyl dehydrogenase: LOC124166960; pyruvate dehydrogenase E2 component (dihydrolipoyllysine-residue acetyltransferase): muc.
4) Enzyme N6-(dihydrolipoyl)lysine <=> Enzyme N6-(lipoyl)lysine. Reaction R07618 (LOC124166960), as in step 6 of reaction sequence 1.

Further reactions
  Acetyl-CoA + Oxaloacetate <=> Citrate. ATP + Citrate + CoA <=> ADP + Orthophosphate + Acetyl-CoA + Oxaloacetate (R00352, EC 2.3.3.8). Catalysed by ATP citrate (pro-S)-lyase: ATPCL (124157197).
  Oxaloacetate => Phosphoenolpyruvate. GTP + Oxaloacetate <=> GDP + Phosphoenolpyruvate + CO2 (R00431, EC 4.1.1.32). Catalysed by phosphoenolpyruvate carboxykinase (GTP): 124155717.
  Oxaloacetate => Phosphoenolpyruvate. ITP + Oxaloacetate <=> IDP + Phosphoenolpyruvate + CO2 (R00726, EC 4.1.1.32). Catalysed by phosphoenolpyruvate carboxykinase (GTP): 124155717.
  Pyruvate => Oxaloacetate. ATP + Pyruvate + HCO3- <=> ADP + Orthophosphate + Oxaloacetate (R00344, EC 6.4.1.1). Catalysed by pyruvate carboxylase: PCB (124154437).

Compounds on the reference map, across all species
Pyruvate; Acetyl-CoA; 2-Oxoglutarate; Oxaloacetate; Succinate; Thiamin diphosphate; Phosphoenolpyruvate; Succinyl-CoA; Fumarate; (S)-Malate; Citrate; Isocitrate; cis-Aconitate; 2-(alpha-Hydroxyethyl)thiamine diphosphate; Oxalosuccinate; 3-Carboxy-1-hydroxypropyl-ThPP; Enzyme N6-(lipoyl)lysine; Enzyme N6-(dihydrolipoyl)lysine; [Dihydrolipoyllysine-residue succinyltransferase] S-succinyldihydrolipoyllysine; [Dihydrolipoyllysine-residue acetyltransferase] S-acetyldihydrolipoyllysine

This pathway is Citrate cycle (TCA cycle) - Ischnura elegans (blue-tailed damselfly).
KEGG pathway iel00020
Class: Metabolism > Carbohydrate metabolism

The citrate cycle (TCA cycle, Krebs cycle) is an important aerobic pathway for the final steps of the oxidation of carbohydrates and fatty acids. The cycle starts with acetyl-CoA, the activated form of acetate, derived from glycolysis and pyruvate oxidation for carbohydrates and from beta oxidation of fatty acids. The two-carbon acetyl group in acetyl-CoA is transferred to the four-carbon compound of oxaloacetate to form the six-carbon compound of citrate. In a series of reactions two carbons in citrate are oxidized to CO2 and the reaction pathway supplies NADH for use in the oxidative phosphorylation and other metabolic processes. The pathway also supplies important precursor metabolites including 2-oxoglutarate. At the end of the cycle the remaining four-carbon part is transformed back to oxaloacetate. According to the genome sequence data, many organisms seem to lack genes for the full cycle, but contain genes for specific segments.

Modules complete in this genome
  Citrate cycle, first carbon oxidation, oxaloacetate => 2-oxoglutarate (M00010)
  Citrate cycle, second carbon oxidation, 2-oxoglutarate => oxaloacetate (M00011)
  Gluconeogenesis, oxaloacetate => fructose-6P (M00003)
  Citrate cycle (TCA cycle, Krebs cycle) (M00009)
  Pyruvate oxidation, pyruvate => acetyl-CoA (M00307)

Related pathways
  Glycolysis / Gluconeogenesis; Ascorbate and aldarate metabolism; Fatty acid biosynthesis; Fatty acid elongation; Fatty acid degradation; Oxidative phosphorylation; Arginine biosynthesis; Alanine, aspartate and glutamate metabolism; Valine, leucine and isoleucine degradation; Tyrosine metabolism; D-Amino acid metabolism; Glyoxylate and dicarboxylate metabolism
